Peptidoglycan biosynthesis in Faecalibacter macacae

Class: Cell wall biogenesis. Proteins placed by automatic annotation (unreviewed entries).

Member: D-alanine--D-alanine ligase (EC 6.3.2.4). Genes: ddl (EAH69_02490, A0A3L9MMG7)
  2 D-alanine + ATP = D-alanyl-D-alanine + ADP + phosphate + H(+) [RHEA:11224]
Member: UDP-N-acetylmuramate dehydrogenase (EC 1.3.1.98). Genes: murB (EAH69_13185, A0A3L9M073)
  UDP-N-acetyl-alpha-D-muramate + NADP(+) = UDP-N-acetyl-3-O-(1-carboxyvinyl)-alpha-D-glucosamine + NADPH + H(+) [RHEA:12248]
Member: glutamate racemase (EC 5.1.1.3). Genes: murI (EAH69_07615, A0A3L9MAR6)
  L-glutamate = D-glutamate [RHEA:12813]
Member: UDP-N-acetylmuramoyl-L-alanine--D-glutamate ligase (EC 6.3.2.9). Genes: murD (EAH69_03190, A0A3L9MGP3)
  UDP-N-acetyl-alpha-D-muramoyl-L-alanine + D-glutamate + ATP = UDP-N-acetyl-alpha-D-muramoyl-L-alanyl-D-glutamate + ADP + phosphate + H(+) [RHEA:16429]
Member: UDP-N-acetylglucosamine 1-carboxyvinyltransferase (EC 2.5.1.7). Genes: murA (EAH69_06145, A0A3L9MDB7)
  phosphoenolpyruvate + UDP-N-acetyl-alpha-D-glucosamine = UDP-N-acetyl-3-O-(1-carboxyvinyl)-alpha-D-glucosamine + phosphate [RHEA:18681]
Member: UDP-N-acetylmuramate--L-alanine ligase (EC 6.3.2.8). Genes: murC (EAH69_03205, A0A3L9ML13)
  UDP-N-acetyl-alpha-D-muramate + L-alanine + ATP = UDP-N-acetyl-alpha-D-muramoyl-L-alanine + ADP + phosphate + H(+) [RHEA:23372]
Member: UDP-N-acetylmuramoyl-L-alanyl-D-glutamate--2,6-diaminopimelate ligase (EC 6.3.2.13). Genes: murE (EAH69_03180, A0A3L9MML2)
  UDP-N-acetyl-alpha-D-muramoyl-L-alanyl-D-glutamate + meso-2,6-diaminopimelate + ATP = UDP-N-acetyl-alpha-D-muramoyl-L-alanyl-gamma-D-glutamyl-meso-2,6-diaminopimelate + ADP + phosphate + H(+) [RHEA:23676]
Member: peptidoglycan glycosyltransferase (EC 2.4.99.28). Genes: mtgA (EAH69_01540, A0A3L9MGN2)
  [GlcNAc-(1->4)-Mur2Ac(oyl-L-Ala-gamma-D-Glu-L-Lys-D-Ala-D-Ala)](n)-di-trans,octa-cis-undecaprenyl diphosphate + beta-D-GlcNAc-(1->4)-Mur2Ac(oyl-L-Ala-gamma-D-Glu-L-Lys-D-Ala-D-Ala)-di-trans,octa-cis-undecaprenyl diphosphate = [GlcNAc-(1->4)-Mur2Ac(oyl-L-Ala-gamma-D-Glu-L-Lys-D-Ala-D-Ala)](n+1)-di-trans,octa-cis-undecaprenyl diphosphate + di-trans,octa-cis-undecaprenyl diphosphate + H(+) [RHEA:23708]
Member: UDP-N-acetylmuramoyl-tripeptide--D-alanyl-D-alanine ligase (EC 6.3.2.10). Genes: murF (EAH69_09135, A0A3L9MD50)
  D-alanyl-D-alanine + UDP-N-acetyl-alpha-D-muramoyl-L-alanyl-gamma-D-glutamyl-meso-2,6-diaminopimelate + ATP = UDP-N-acetyl-alpha-D-muramoyl-L-alanyl-gamma-D-glutamyl-meso-2,6-diaminopimeloyl-D-alanyl-D-alanine + ADP + phosphate + H(+) [RHEA:28374]
Member: phospho-N-acetylmuramoyl-pentapeptide-transferase (EC 2.7.8.13). Genes: mraY (EAH69_03185, A0A3L9MFW7)
  UDP-N-acetyl-alpha-D-muramoyl-L-alanyl-gamma-D-glutamyl-meso-2,6-diaminopimeloyl-D-alanyl-D-alanine + di-trans,octa-cis-undecaprenyl phosphate = di-trans,octa-cis-undecaprenyl diphospho-N-acetyl-alpha-D-muramoyl-L-alanyl-D-glutamyl-meso-2,6-diaminopimeloyl-D-alanyl-D-alanine + UMP [RHEA:28386]
Member: undecaprenyldiphospho-muramoylpentapeptide beta-N-acetylglucosaminyltransferase (EC 2.4.1.227). Genes: murG (EAH69_03200, A0A3L9MG62)
  di-trans,octa-cis-undecaprenyl diphospho-N-acetyl-alpha-D-muramoyl-L-alanyl-D-glutamyl-meso-2,6-diaminopimeloyl-D-alanyl-D-alanine + UDP-N-acetyl-alpha-D-glucosamine = di-trans,octa-cis-undecaprenyl diphospho-[N-acetyl-alpha-D-glucosaminyl-(1->4)]-N-acetyl-alpha-D-muramoyl-L-alanyl-D-glutamyl-meso-2,6-diaminopimeloyl-D-alanyl-D-alanine + UDP + H(+) [RHEA:31227]
